D-Glutamine and D-glutamate metabolism in unclassified Oscillospiraceae (metagenomic species pangenome msp_0615)
Subsystem of Gut microbiome atlas model msp_0615, a genome-scale metabolic model of unclassified Oscillospiraceae (metagenomic species pangenome msp_0615). It holds 3 reactions.
The model file names no subsystems; reactions are grouped by the subsystem or pathway that their identifiers have in BiGG, VMH, KEGG or MetaCyc, so a group may be only a fragment of its pathway.

1. L-Glutamate racemase, EC 5.1.1.3
   L-Glutamate ⇌ D-Glutamate  (cytosol)

2. UDP-N-acetylmuramoyl-L-alanine:D-glutamate ligase(ADP-forming), EC 6.3.2.9
   ATP + D-Glutamate + UDP-N-acetylmuramoyl-L-alanine → ADP + Phosphate + H+ + UDP-N-acetylmuramoyl-L-alanyl-D-glutamate  (cytosol)

3. UDP-N-acetylmuramate:L-alanine ligase (ADP-forming), EC 6.3.2.8
   ATP + L-Alanine + UDP-MurNAc → ADP + Phosphate + H+ + UDP-N-acetylmuramoyl-L-alanine  (cytosol)